# Porphyrin metabolism - Pantoea jilinensis
KEGG pathway pji00860
Organism: Pantoea jilinensis (Prokaryotes > Bacteria > Enterobacteria > Pantoea)
Genes are placed on KEGG's reference pathway by orthology. The organism may not use every step.
Only part of this genome's gene assignments is listed here.
Class: Metabolism > Metabolism of cofactors and vitamins

[Heme biosynthesis, plants and bacteria, glutamate => heme (module M00121, complete in this genome)]
1) L-Glutamate => L-Glutamyl-tRNA(Glu). tRNA(Glu) + L-Glutamate + ATP <=> L-Glutamyl-tRNA(Glu) + Diphosphate + AMP (R05578, EC 6.1.1.17). Catalysed by glutamyl-tRNA synthetase: gltX (KTJ90_05480).
2) L-Glutamyl-tRNA(Glu) => (S)-4-Amino-5-oxopentanoate. L-Glutamyl-tRNA(Glu) + NADPH + H+ <=> (S)-4-Amino-5-oxopentanoate + tRNA(Glu) + NADP+ (R04109, EC 1.2.1.70). Catalysed by glutamyl-tRNA reductase: hemA (KTJ90_11080).
3) (S)-4-Amino-5-oxopentanoate => 5-Aminolevulinate. 5-Aminolevulinate <=> (S)-4-Amino-5-oxopentanoate (R02272, EC 5.4.3.8). Catalysed by glutamate-1-semialdehyde 2,1-aminomutase: hemL (KTJ90_15500).
4) 5-Aminolevulinate => Porphobilinogen. 2 5-Aminolevulinate <=> Porphobilinogen + 2 H2O (R00036, EC 4.2.1.24). Catalysed by porphobilinogen synthase: hemB (KTJ90_01380).
5) Porphobilinogen => Hydroxymethylbilane. 4 Porphobilinogen + H2O <=> Hydroxymethylbilane + 4 Ammonia (R00084, EC 2.5.1.61). Catalysed by hydroxymethylbilane synthase: hemC (KTJ90_18275).
6) Hydroxymethylbilane => Uroporphyrinogen III. Hydroxymethylbilane <=> Uroporphyrinogen III + H2O (R03165, EC 4.2.1.75). Catalysed by uroporphyrinogen-III synthase: hemD (KTJ90_18280).
7) Uroporphyrinogen III => Coproporphyrinogen III. Uroporphyrinogen III <=> Coproporphyrinogen III + 4 CO2 (R03197, EC 4.1.1.37). Catalysed by uroporphyrinogen decarboxylase: hemE (KTJ90_17920).
8) Coproporphyrinogen III => Protoporphyrinogen IX. Coproporphyrinogen III + Oxygen <=> Protoporphyrinogen IX + 2 CO2 + 2 H2O (R03220, EC 1.3.3.3). Catalysed by coproporphyrinogen III oxidase: hemF (KTJ90_05340). Alternatively: Coproporphyrinogen III + 2 S-Adenosyl-L-methionine <=> Protoporphyrinogen IX + 2 CO2 + 2 L-Methionine + 2 5'-Deoxyadenosine (R06895, EC 1.3.98.3). Catalysed by oxygen-independent coproporphyrinogen III oxidase: hemN (KTJ90_00420).
9) Protoporphyrinogen IX => Protoporphyrin. Protoporphyrinogen IX + 3 Quinone <=> Protoporphyrin + 3 Hydroquinone (R09489, EC 1.3.5.3). Catalysed by menaquinone-dependent protoporphyrinogen oxidase: hemG (KTJ90_18060).
10) Protoporphyrin => Heme. Protoporphyrin + Fe2+ <=> Heme + 2 H+ (R00310, EC 4.98.1.1). Catalysed by protoporphyrin/coproporphyrin ferrochelatase: hemH (KTJ90_14360), hemH (KTJ90_21320).

[Siroheme biosynthesis, glutamyl-tRNA => siroheme (module M00846, complete in this genome)]
1) L-Glutamyl-tRNA(Glu) => (S)-4-Amino-5-oxopentanoate. Reaction R04109 (hemA), as in step 2 of module M00121.
2) (S)-4-Amino-5-oxopentanoate => 5-Aminolevulinate. Reaction R02272 (hemL), as in step 3 of module M00121.
3) 5-Aminolevulinate => Porphobilinogen. Reaction R00036 (hemB), as in step 4 of module M00121.
4) Porphobilinogen => Hydroxymethylbilane. Reaction R00084 (hemC), as in step 5 of module M00121.
5) Hydroxymethylbilane => Uroporphyrinogen III. Reaction R03165 (hemD), as in step 6 of module M00121.
6) Uroporphyrinogen III => Precorrin 2. 2 S-Adenosyl-L-methionine + Uroporphyrinogen III <=> 2 S-Adenosyl-L-homocysteine + Precorrin 2 (R03194, EC 2.1.1.107). Catalysed by uroporphyrin-III C-methyltransferase / precorrin-2 dehydrogenase / sirohydrochlorin ferrochelatase: cysG (KTJ90_04150); uroporphyrin-III C-methyltransferase: cobA (KTJ90_10965); uroporphyrin-III C-methyltransferase: hemX (KTJ90_18285).
7) Precorrin 2 => Sirohydrochlorin. Precorrin 2 + NAD+ <=> Sirohydrochlorin + NADH + H+ (R03947, EC 1.3.1.76). Catalysed by uroporphyrin-III C-methyltransferase / precorrin-2 dehydrogenase / sirohydrochlorin ferrochelatase: cysG.
8) Sirohydrochlorin => Siroheme. Siroheme + 2 H+ <=> Fe2+ + Sirohydrochlorin (R02864, EC 4.99.1.4). Catalysed by uroporphyrin-III C-methyltransferase / precorrin-2 dehydrogenase / sirohydrochlorin ferrochelatase: cysG.

[Further reactions]
* Cob(II)yrinate a,c diamide => Adenosyl cobyrinate a,c diamide. 2 ATP + 2 Cob(II)yrinate a,c diamide + [Reduced NADPH---hemoprotein reductase] <=> 2 Triphosphate + 2 Adenosyl cobyrinate a,c diamide + [Oxidized NADPH---hemoprotein reductase] (R12184, EC 2.5.1.17). Catalysed by cob(I)alamin adenosyltransferase: cobO (KTJ90_09020).
* Coproporphyrin III => Fe-coproporphyrin III. Fe-coproporphyrin III + 2 H+ <=> Coproporphyrin III + Fe2+ (R11329, EC 4.99.1.9). Catalysed by protoporphyrin/coproporphyrin ferrochelatase: hemH.
* Cob(I)yrinate a,c diamide => Adenosyl cobyrinate a,c diamide. Cob(I)yrinate a,c diamide + ATP <=> Adenosyl cobyrinate a,c diamide + Triphosphate (R05220, EC 2.5.1.17). Catalysed by cob(I)alamin adenosyltransferase: cobO.
* Uroporphyrinogen I => Coproporphyrinogen I. Uroporphyrinogen I <=> Coproporphyrinogen I + 4 CO2 (R04972, EC 4.1.1.37). Catalysed by uroporphyrinogen decarboxylase: hemE.
* Fe2+ => Fe3+. Oxygen + 4 Fe2+ + 4 H+ <=> 4 Fe3+ + 2 H2O (R00078, EC 1.16.3.1). Catalysed by bacterioferritin: bfr (KTJ90_02055).
* Heme => Heme O. Heme + H2O + trans,trans-Farnesyl diphosphate <=> Heme O + Diphosphate (R07411, EC 2.5.1.141). Catalysed by heme o synthase: cyoE (KTJ90_14620).
* Cob(I)alamin => Cobamide coenzyme. ATP + Cob(I)alamin <=> Triphosphate + Cobamide coenzyme (R01492, EC 2.5.1.17). Catalysed by cob(I)alamin adenosyltransferase: cobO.
* Cobinamide => Adenosyl cobinamide. ATP + Cobinamide <=> Triphosphate + Adenosyl cobinamide (R07268, EC 2.5.1.17). Catalysed by cob(I)alamin adenosyltransferase: cobO.

[Modules complete in this genome]
* Heme biosynthesis, plants and bacteria, glutamate => heme (M00121)
* Siroheme biosynthesis, glutamyl-tRNA => siroheme (M00846)
